L-arginine degradation via ADI pathway in Maledivibacter halophilus

Class: Amino-acid degradation. Proteins placed by automatic annotation (unreviewed entries).

Sub-pathway: carbamoyl phosphate from L-arginine
Step 1 of 2: arginine deiminase (EC 3.5.3.6). Genes: arcA (SAMN02194393_01027, A0A1T5JA73), arcA (SAMN02194393_01616, A0A1T5K4G2)
  L-arginine + H2O = L-citrulline + NH4(+) [RHEA:19597]
